# Carbon fixation pathways in prokaryotes - Aquimarina sp. BL5
KEGG pathway aqb00720
Organism: Aquimarina sp. BL5 (Prokaryotes > Bacteria > Bacteroidota > Aquimarina)
Derived from the reference map by orthology, which does not show that the pathway is active here.
Class: Metabolism > Energy metabolism

[Phosphate acetyltransferase-acetate kinase pathway, acetyl-CoA => acetate (module M00579, complete in this genome)]
(1) Acetyl-CoA <=> Acetyl phosphate. Acetyl-CoA + Orthophosphate <=> CoA + Acetyl phosphate (R00230, EC 2.3.1.8). Catalysed by phosphate acetyltransferase: D1818_23690.
(2) Acetyl phosphate <=> Acetate. ATP + Acetate <=> ADP + Acetyl phosphate (R00315, EC 2.7.2.1). Catalysed by acetate kinase: D1818_23695.

[Reductive citrate cycle (Arnon-Buchanan cycle) (module M00173, partly present)]
(1) Acetyl-CoA => Pyruvate. Reaction R01196 or R10866. No gene is listed for this step.
(2) Pyruvate => Phosphoenolpyruvate. Reaction R00199 or R00206. No gene is listed for this step.
(3) Phosphoenolpyruvate => Oxaloacetate. Orthophosphate + Oxaloacetate <=> H2O + Phosphoenolpyruvate + CO2 (R00345, EC 4.1.1.31). Catalysed by phosphoenolpyruvate carboxylase: D1818_03485.
Alternative to steps 2-3: Pyruvate => Oxaloacetate. ATP + Pyruvate + HCO3- <=> ADP + Orthophosphate + Oxaloacetate (R00344, EC 6.4.1.1). Catalysed by pyruvate carboxylase: D1818_20920; pyruvate carboxylase subunit A: accC (D1818_06195).
(4) Oxaloacetate => (S)-Malate. (S)-Malate + NAD+ <=> Oxaloacetate + NADH + H+ (R00342, EC 1.1.1.37). Catalysed by malate dehydrogenase: mdh (D1818_08855).
(5) (S)-Malate <=> Fumarate. (S)-Malate <=> Fumarate + H2O (R01082, EC 4.2.1.2). Catalysed by fumarate hydratase, class II: fumC (D1818_04030).
(6) Fumarate <=> Succinate. Quinone + Succinate <=> Hydroquinone + Fumarate (R02164, EC 1.3.5.1). Catalysed by succinate dehydrogenase flavoprotein subunit: D1818_12940; succinate dehydrogenase iron-sulfur subunit: D1818_12935; succinate dehydrogenase cytochrome b subunit: D1818_12945.
(7) Succinate => Succinyl-CoA. ATP + Succinate + CoA <=> ADP + Orthophosphate + Succinyl-CoA (R00405, EC 6.2.1.5). Catalysed by succinyl-CoA synthetase alpha subunit: D1818_03070; succinyl-CoA synthetase beta subunit: D1818_21990.
(8) Succinyl-CoA => 2-Oxoglutarate. Reaction R01197. No gene is listed for this step.
(9) 2-Oxoglutarate => Isocitrate. Isocitrate + NADP+ <=> 2-Oxoglutarate + CO2 + NADPH + H+ (R00267, EC 1.1.1.42). Catalysed by isocitrate dehydrogenase: D1818_04610, D1818_12475.
(10) Isocitrate => cis-Aconitate. Isocitrate <=> cis-Aconitate + H2O (R01900, EC 4.2.1.3). Catalysed by aconitate hydratase 2 / 2-methylisocitrate dehydratase: D1818_22305; aconitate hydratase A / 2-methylisocitrate dehydratase: D1818_22310.
(11) cis-Aconitate => Citrate. Citrate <=> cis-Aconitate + H2O (R01325, EC 4.2.1.3). Catalysed by aconitate hydratase 2 / 2-methylisocitrate dehydratase: D1818_22305; aconitate hydratase A / 2-methylisocitrate dehydratase: D1818_22310.
(12) Citrate => (3S)-Citryl-CoA. Reaction R01322. No gene is listed for this step.
(13) (3S)-Citryl-CoA => Oxaloacetate + Acetyl-CoA. Reaction R00354. No gene is listed for this step.

[Further reactions]
Acetyl-CoA => Malonyl-CoA. ATP + Acetyl-CoA + HCO3- <=> ADP + Orthophosphate + Malonyl-CoA (R00742, EC 6.4.1.2). Catalysed by acetyl-CoA carboxylase, biotin carboxylase subunit: accC (D1818_15360); acetyl-CoA carboxylase carboxyl transferase subunit alpha: D1818_22545; acetyl-CoA carboxylase carboxyl transferase subunit beta: D1818_09435; acetyl-CoA carboxylase biotin carboxyl carrier protein: accB (D1818_15365).
(S)-Methylmalonyl-CoA => (R)-Methylmalonyl-CoA. (R)-Methylmalonyl-CoA <=> (S)-Methylmalonyl-CoA (R02765, EC 5.1.99.1). Catalysed by methylmalonyl-CoA/ethylmalonyl-CoA epimerase: mce (D1818_15405).
(R)-Methylmalonyl-CoA <=> Succinyl-CoA (R00833, EC 5.4.99.2). Catalysed by methylmalonyl-CoA mutase: D1818_22755, D1818_22770.
Acetoacetyl-CoA => Acetyl-CoA. 2 Acetyl-CoA <=> CoA + Acetoacetyl-CoA (R00238, EC 2.3.1.9). Catalysed by acetyl-CoA C-acetyltransferase: D1818_01635.
Formate + Tetrahydrofolate => 10-Formyltetrahydrofolate. Tetrahydrofolate + Formate + ATP <=> ADP + Orthophosphate + 10-Formyltetrahydrofolate (R00943, EC 6.3.4.3). Catalysed by formate--tetrahydrofolate ligase: D1818_07885.
10-Formyltetrahydrofolate => 5,10-Methenyltetrahydrofolate. 5,10-Methenyltetrahydrofolate + H2O <=> 10-Formyltetrahydrofolate + H+ (R01655, EC 3.5.4.9). Catalysed by methylenetetrahydrofolate dehydrogenase (NADP+) / methenyltetrahydrofolate cyclohydrolase: D1818_20100.
5,10-Methenyltetrahydrofolate => 5,10-Methylenetetrahydrofolate. 5,10-Methylenetetrahydrofolate + NADP+ <=> 5,10-Methenyltetrahydrofolate + NADPH (R01220, EC 1.5.1.5). Catalysed by methylenetetrahydrofolate dehydrogenase (NADP+) / methenyltetrahydrofolate cyclohydrolase: D1818_20100.
5,10-Methylenetetrahydrofolate => 5-Methyltetrahydrofolate. 5-Methyltetrahydrofolate + NAD+ <=> 5,10-Methylenetetrahydrofolate + NADH + H+ (R07168, EC 1.5.1.54). Catalysed by methylenetetrahydrofolate reductase (NADH): metF (D1818_10390).
Acetate => Acetyl-CoA. ATP + Acetate + CoA <=> AMP + Diphosphate + Acetyl-CoA (R00235, EC 6.2.1.1). Catalysed by acetyl-CoA synthetase: acs (D1818_24015).

[Modules complete in this genome]
Phosphate acetyltransferase-acetate kinase pathway, acetyl-CoA => acetate (M00579)
